A KEGG organism pathway
Organism: Candidatus Nitrosocosmicus oleophilus (Prokaryotes > Archaea > Nitrososphaerota > Nitrosocosmicus)
Genes are placed on KEGG's reference pathway by orthology. The organism may not use every step.

## Reactions
- D-Glutamine => D-Glutamate. D-Glutamine + H2O <=> D-Glutamate + Ammonia (R01579, EC 3.5.1.2). Catalysed by phosphoribosylformylglycinamidine synthase subunit PurQ / glutaminase: purQ (NMY3_02503).
- L-Glutamate <=> D-Glutamate (R00260, EC 5.1.1.3). Catalysed by glutamate racemase: murI (NMY3_00425).
- meso-2,6-Diaminoheptanedioate => L-Lysine. meso-2,6-Diaminoheptanedioate <=> L-Lysine + CO2 (R00451, EC 4.1.1.20). Catalysed by diaminopimelate decarboxylase: lysA (NMY3_00784).

## Compounds on the reference map, across all species
Pyruvate; L-Glutamate; 2-Oxoglutarate; Oxaloacetate; Glycine; L-Alanine; L-Lysine; L-Aspartate; L-Arginine; L-Glutamine; L-Serine; L-Methionine; L-Ornithine; L-Phenylalanine; Acetaldehyde; L-Cysteine; D-Alanine; Putrescine; L-Histidine; L-Proline; Phenylpyruvate; L-Threonine; D-Glutamate; D-Aspartate; 5-Aminopentanoate; 2,5-Dioxopentanoate; D-Ornithine; N-Acetyl-L-glutamate; LL-2,6-Diaminoheptanedioate; meso-2,6-Diaminoheptanedioate; UDP-N-acetylmuramoyl-L-alanyl-D-glutamate; D-Lysine; D-Serine; D-Proline; D-Arginine; D-Cysteine; D-Glutamine; D-Threonine; D-Methionine; D-Alanyl-D-alanine; 5-Amino-2-oxopentanoic acid; Hydroxyproline; 4-Methylthio-2-oxobutanoic acid; Bacitracin; Cadaverine; D-Lombricine; 5-Oxo-D-proline; D-Phenylalanine; N-Phospho-D-lombricine; 6-Amino-2-oxohexanoate; 2-Amino-4-oxopentanoic acid; cis-4-Hydroxy-D-proline; 1-Pyrroline-2-carboxylate; 5-Guanidino-2-oxopentanoate; 5-D-Glutamyl-D-glutamyl-peptide; (2R,4S)-2,4-Diaminopentanoate; O-D-Alanyl-poly(ribitol phosphate); 1-Pyrroline-4-hydroxy-2-carboxylate; D-Alanyl-alanyl-poly(glycerolphosphate); (2R,5S)-2,5-Diaminohexanoate; N-Acetyl-D-phenylalanine; 2-Amino-5-oxohexanoate; Linatine; 2-Oxo-4-hydroxy-5-aminovalerate; Pyrrole-2-carboxylate; D-Histidine; Staphylopine; (2S)-2-Amino-4-{[(1R)-1-carboxy-2-(1H-imidazol-4-yl)ethyl]amino}butanoate; N-Acetyl-D-glutamate

This pathway is D-Amino acid metabolism - Candidatus Nitrosocosmicus oleophilus.
KEGG pathway taa00470
Class: Metabolism > Metabolism of other amino acids

## Related pathways
- Glycolysis / Gluconeogenesis; Citrate cycle (TCA cycle); Alanine, aspartate and glutamate metabolism; Glycine, serine and threonine metabolism; Cysteine and methionine metabolism; Lysine biosynthesis; Lysine degradation; Arginine and proline metabolism; Histidine metabolism; Phenylalanine metabolism; Pyruvate metabolism
